Organism: Martinezella lusitana. Proteins placed by automatic annotation (unreviewed entries).

Sub-pathway: D-glyceraldehyde 3-phosphate and glycerone phosphate from D-glucose
Step 2 of 4: glucose-6-phosphate isomerase (EC 5.3.1.9). Genes: pgi (GA0061101_10849, A0A1C3W2A2), pgi (GR212_02150, A0A6L9U1N3), pgi (GGD46_003851, A0A7X0IVP2)
  alpha-D-glucose 6-phosphate = beta-D-fructose 6-phosphate [RHEA:11816]
Step 3 of 4: diphosphate--fructose-6-phosphate 1-phosphotransferase (EC 2.7.1.90). Genes: pfp (GA0061101_106283, A0A1C3VUL6), pfp (GR212_16900, A0A6L9U9P3), pfp (GGD46_002219, A0A7X0IPT6)
  beta-D-fructose 6-phosphate + diphosphate = beta-D-fructose 1,6-bisphosphate + phosphate + H(+) [RHEA:13613]
Step 4 of 4: fructose-bisphosphate aldolase (EC 4.1.2.13). Genes: GA0061101_103348 (A0A1C3UU35), GA0061101_11193 (A0A1C3WGC9), GA0061101_15611 (A0A1C3XKN4), GR212_04065 (A0A6L9U3V9), GR212_11485 (A0A6L9U4G1)
  beta-D-fructose 1,6-bisphosphate = D-glyceraldehyde 3-phosphate + dihydroxyacetone phosphate [RHEA:14729]

Sub-pathway: D-glyceraldehyde 3-phosphate from glycerone phosphate
Step 1 of 1: triose-phosphate isomerase (EC 5.3.1.1). Genes: tpiA (GA0061101_105331, A0A1C3VI84), GA0061101_11192 (A0A1C3WG22), GA0061101_112166 (A0A1C3WK45), tpiA (GA0061101_12572, A0A1C3X5I4), GR212_04130 (A0A6L9U3I7), tpiA (GR212_34510, A0A6L9UKI8), tpiA (GGD46_006064, A0A7X0IXQ0), GGD46_004044 (A0A7X0MF49)
  D-glyceraldehyde 3-phosphate = dihydroxyacetone phosphate [RHEA:18585]

Sub-pathway: pyruvate from D-glyceraldehyde 3-phosphate
Step 2 of 5: phosphoglycerate kinase (EC 2.7.2.3). Genes: pgk (GA0061101_103347, A0A1C3UU83), pgk (GR212_11480, A0A6L9U2Y1), pgk (GGD46_001166, A0A7X0IMU2)
  (2R)-3-phosphoglycerate + ATP = (2R)-3-phospho-glyceroyl phosphate + ADP [RHEA:14801]
Step 3 of 5: phosphoglycerate mutase (2,3-diphosphoglycerate-dependent) (EC 5.4.2.11); phosphoglycerate mutase (2,3-diphosphoglycerate-independent) (EC 5.4.2.12). Genes: gpmA (GA0061101_12085, A0A1C3WYY5), gpmA (GR212_03840, A0A6L9U224), gpmA (GGD46_004956, A0A7X0IVM7)
  (2R)-2-phosphoglycerate = (2R)-3-phosphoglycerate [RHEA:15901]
Step 4 of 5: phosphopyruvate hydratase (EC 4.2.1.11). Genes: eno (GA0061101_105196, A0A1C3VFU9), eno (GR212_07530, A0A6L9U2K5), eno (GGD46_004818, A0A7X0IUM6)
  (2R)-2-phosphoglycerate = phosphoenolpyruvate + H2O [RHEA:10164]
Step 5 of 5: pyruvate kinase (EC 2.7.1.40). Genes: GA0061101_103382 (A0A1C3UUZ6), pyk (GR212_11645, A0A6L9U7F9), GGD46_001133 (A0A7X0INH4)
  pyruvate + ATP = phosphoenolpyruvate + ADP + H(+) [RHEA:18157]

Not placed at a step:
Other members. Genes: GGD46_003362 (A0A7X0MCP7)

Pathway: glycolysis (carbohydrate degradation) in Martinezella lusitana.
